# Glycerolipid metabolism - Xenopus tropicalis (tropical clawed frog)
KEGG pathway xtr00561
Organism: Xenopus tropicalis (tropical clawed frog) (Eukaryotes > Animals > Amphibians > Anura)
Derived from the reference map by orthology, which does not show that the pathway is active here.
Class: Metabolism > Lipid metabolism

Triacylglycerol biosynthesis (module M00089, complete in this genome):
Step 1: sn-Glycerol 3-phosphate => 1-Acyl-sn-glycerol 3-phosphate. sn-Glycerol 3-phosphate + Acyl-CoA <=> 1-Acyl-sn-glycerol 3-phosphate + CoA (R00851, EC 2.3.1.15). Catalysed by glycerol-3-phosphate O-acyltransferase 1/2: gpat2 (100485671), gpam (780019); glycerol-3-phosphate O-acyltransferase 3/4: gpat4 (100170573), gpat3 (100485787).
Step 2: 1-Acyl-sn-glycerol 3-phosphate => Phosphatidate. Phosphatidate + CoA <=> 1-Acyl-sn-glycerol 3-phosphate + Acyl-CoA (R02241, EC 2.3.1.51). Catalysed by lysophosphatidate acyltransferase: agpat1 (100037898), agpat2 (100170486); lysocardiolipin and lysophospholipid acyltransferase: lclat1 (100216057); lysophospholipid acyltransferase 1/2: mboat2 (100124655), mboat1 (100495384), 101732347; lysophosphatidic acid acyltransferase / lysophosphatidylinositol acyltransferase: agpat3 (493481), agpat4 (496716); lysophosphatidiate acyltransferase: agpat5 (548718).
Step 3: Phosphatidate => 1,2-Diacyl-sn-glycerol. Phosphatidate + H2O <=> 1,2-Diacyl-sn-glycerol + Orthophosphate (R02239, EC 3.1.3.4). Catalysed by phospholipid phosphatase: XB5961369 (100135382), plpp2 (394722), plpp1 (496488), plpp3 (549612); phosphatidate phosphatase LPIN: lpin3 (100495572), lpin1 (779950), lpin2 (779972); diacylglycerol diphosphate phosphatase / phosphatidate phosphatase: plpp5 (100158576), plpp4 (100487728).
Step 4: 1,2-Diacyl-sn-glycerol => Triacylglycerol. Triacylglycerol + CoA <=> 1,2-Diacyl-sn-glycerol + Acyl-CoA (R02251, EC 2.3.1.20). Catalysed by diacylglycerol O-acyltransferase 1: dgat1 (101730812); diacylglycerol O-acyltransferase 2: awat1 (100127622), dgat2l6 (100127752), mogat3 (100491581), dgat2 (395003).

Acylglycerol degradation (module M00098, complete in this genome):
Step 1: Triacylglycerol => 1,2-Diacyl-sn-glycerol. Triacylglycerol + H2O <=> 1,2-Diacyl-sn-glycerol + Fatty acid (R02250, EC 3.1.1.3). Catalysed by bile salt-stimulated lipase: cel.2 (100144991), cel (100492444); patatin-like phospholipase domain-containing protein 3: pnpla3 (548410); pancreatic triacylglycerol lipase: pnlip (100145526), 100486017, 100487482, 100487643, pnliprp3 (100487975), 100488279, 394967, pnliprp2 (548529), pnliprp2 (779885); pancreatic lipase-related protein 1: 100486161, pnliprp1 (100488133); pancreatic lipase-related protein 2: 100489174; patatin-like phospholipase domain-containing protein 2: pnpla2 (780152); hepatic triacylglycerol lipase: lipc (100135730); endothelial lipase: lipg (100498513).
Step 2: 1,2-Diacyl-sn-glycerol => 1-Acylglycerol. 1,2-Diacyl-sn-glycerol + H2O <=> 1-Acylglycerol + Fatty acid (R02687, EC 3.1.1.3). Catalysed by bile salt-stimulated lipase: cel.2, cel; patatin-like phospholipase domain-containing protein 3: pnpla3; pancreatic triacylglycerol lipase: pnlip, 100486017, 100487482, 100487643, pnliprp3, 100488279, 394967, pnliprp2; pancreatic lipase-related protein 1: 100486161, pnliprp1; pancreatic lipase-related protein 2: 100489174; patatin-like phospholipase domain-containing protein 2: pnpla2; hepatic triacylglycerol lipase: lipc; endothelial lipase: lipg.
Step 3: 1-Acylglycerol => Glycerol. 1-Acylglycerol + H2O <=> Glycerol + Fatty acid (R01351, EC 3.1.1.23). Catalysed by acylglycerol lipase: mgll (100127203); abhydrolase domain-containing protein 16A: abhd16a (448462).

Further reactions:
  Glycerol => sn-Glycerol 3-phosphate. ATP + Glycerol <=> ADP + sn-Glycerol 3-phosphate (R00847, EC 2.7.1.30). Catalysed by glycerol kinase: gk (100038285).
  1-Acylglycerol => 1-Acyl-sn-glycerol 3-phosphate. ATP + 1-Acylglycerol <=> ADP + 1-Acyl-sn-glycerol 3-phosphate (R02757, EC 2.7.1.94). Catalysed by acylglycerol kinase: agk (100037870).
  1-Acylglycerol => 1,2-Diacyl-sn-glycerol. Acyl-CoA + 1-Acylglycerol <=> CoA + 1,2-Diacyl-sn-glycerol (R03755, EC 2.3.1.22). Catalysed by 2-acylglycerol O-acyltransferase 2: mogat2.2 (100145079), mogat2 (496754); 2-acylglycerol O-acyltransferase 1: mogat1 (734060); DGAT1/2-independent enzyme synthesizing storage lipids: tmem68 (734073).
  1,2-Diacyl-sn-glycerol => Phosphatidate. ATP + 1,2-Diacyl-sn-glycerol <=> ADP + Phosphatidate (R02240, EC 2.7.1.107). Catalysed by diacylglycerol kinase (ATP): dgkb (100124765), dgka (100124931), dgkh (100486581), dgke (100489119), dgki (100491416), dgkd (100492122), dgkz (100496839), dgkk (100496859), dgkq (733958).
  Digalactosyl-diacylglycerol => 1,2-Diacyl-3-beta-D-galactosyl-sn-glycerol. Digalactosyl-diacylglycerol + H2O <=> 1,2-Diacyl-3-beta-D-galactosyl-sn-glycerol + D-Galactose (R04470, EC 3.2.1.22). Catalysed by alpha-galactosidase: gla (100145767).
  Triacylglycerol => Fatty acid + 1,2-Diacyl-sn-glycerol. Glycerol + Fatty acid <=> Triacylglycerol (R01350, EC 3.1.1.34). Catalysed by lipoprotein lipase: lpl (100127862).
  1-Acylglycerol => 1,2-Diacyl-sn-glycerol. 2,3-Dehydroacyl-CoA + 1-Acylglycerol <=> CoA + 1,2-Diacyl-sn-glycerol (R03756, EC 2.3.1.22). Catalysed by 2-acylglycerol O-acyltransferase 2: mogat2.2, mogat2; 2-acylglycerol O-acyltransferase 1: mogat1; DGAT1/2-independent enzyme synthesizing storage lipids: tmem68.
  Glycerone => Glycerone phosphate. ATP + Glycerone <=> ADP + Glycerone phosphate (R01011, EC 2.7.1.29). Catalysed by triose/dihydroxyacetone kinase / FAD-AMP lyase (cyclizing): tkfc (779584).
  Glycerol <=> D-Glyceraldehyde. Glycerol + NAD+ <=> D-Glyceraldehyde + NADH + H+ (R01036, EC 1.1.1.21). Catalysed by aldehyde reductase: akr1b1 (496546).
  D-Glyceraldehyde <=> D-Glycerate. D-Glyceraldehyde + NAD+ + H2O <=> D-Glycerate + NADH + H+ (R01752, EC 1.2.1.3). Catalysed by aldehyde dehydrogenase (NAD+): aldh1b1 (100498540), aldh2 (448267), aldh3a2 (549291), aldh16a1 (733905); aldehyde dehydrogenase family 9 member A1: aldh9a1 (448752); aldehyde dehydrogenase family 7 member A1: aldh7a1 (549131).
  Glycerol <=> D-Glyceraldehyde. Glycerol + NADP+ <=> D-Glyceraldehyde + NADPH + H+ (R01041, EC 1.1.1.2, 1.1.1.21). Catalysed by alcohol dehydrogenase (NADP+): akr1a1 (548891); aldehyde reductase: akr1b1.

Modules complete in this genome:
  Acylglycerol degradation (M00098)
  Triacylglycerol biosynthesis (M00089)
